MMS19: predicted functional interactions
Reactome functional interaction network. Organism: Homo sapiens.

MMS19 has a predicted functional interaction (classifier score) with CUL4A (0.88), DNA2 (0.89), DNAJB11 (0.91), EYA2 (0.89), FANCI (0.88), GTF2H1 (0.89), LTO1 (0.89), MAFA (0.89), MAP2K3 (0.88), MAP2K7 (0.88), NTHL1 (0.92), NUCKS1 (0.89), POLD2 (0.92), RBBP6 (0.89), RFC5 (0.90), RPA2 (0.89), SOX2 (0.89), SPC24 (0.89), ZNF281 (0.91), ZNF318 (0.91).